EMBL GEMs Streptosporangium amethystogenes NRRL B 2639: Threonine and Lysine Metabolism
Organism: Streptosporangium amethystogenes NRRL B 2639
13 reactions and 27 genes.
The model file names no subsystems; reactions are grouped by the subsystem or pathway that their identifiers have in BiGG, VMH, KEGG or MetaCyc, so a group may be only a fragment of its pathway.

reaction | equation | compartment | EC | gene rule | PMID
Aspartate kinase | L-Aspartate + ATP <=> 4-Phospho-L-aspartate + ADP | cytosol | 2.7.2.4 | WP_030919807.1 | -
Aspartate-semialdehyde dehydrogenase | L-Aspartate 4-semialdehyde + NADP+ + Phosphate <=> 4-Phospho-L-aspartate + H+ + NADPH | cytosol | 1.2.1.11 | WP_030919810.1 | -
L-allo-threonine dehydrogenase | L-Allo-threonine + NADP+ <=> L-2-Amino-3-oxobutanoate + H+ + NADPH | cytosol | 1.1.1.381 | WP_030911730.1 or WP_030924427.1 | -
Homoserine dehydrogenase (NADPH) | L-Homoserine + NADP+ <=> L-Aspartate 4-semialdehyde + H+ + NADPH | cytosol | 1.1.1.3 | WP_030906682.1 | -
Dihydrodipicolinate synthase | L-Aspartate 4-semialdehyde + Pyruvate => 2,3-Dihydrodipicolinate + H+ + 2 H2O | cytosol | - | WP_030904172.1 or WP_030904892.1 or WP_030911197.1 | -
Dihydrodipicolinate reductase (NADPH) | 2,3-Dihydrodipicolinate + H+ + NADPH => NADP+ + 2,3,4,5-Tetrahydrodipicolinate | cytosol | 1.3.1.26 | WP_030904190.1 or WP_030913951.1 | -
Tetrahydrodipicolinate succinylase | H2O + Succinyl-CoA + 2,3,4,5-Tetrahydrodipicolinate => CoA + N-Succinyl-2-L-amino-6-oxoheptanedioate | cytosol | 2.3.1.117 | WP_030910640.1 or WP_030919928.1 | -
Succinyldiaminopimelate transaminase | 2-Oxoglutarate + N-Succinyl-LL-2,6-diaminoheptanedioate <=> L-Glutamate + N-Succinyl-2-L-amino-6-oxoheptanedioate | cytosol | 2.6.1.17 | WP_030910645.1 or WP_037972328.1 | -
Homoserine kinase | ATP + L-Homoserine => ADP + H+ + O-Phospho-L-homoserine | cytosol | 2.7.1.39 | WP_030906643.1 | -
Threonine synthase | H2O + O-Phospho-L-homoserine => Phosphate + L-Threonine | cytosol | 4.2.3.1 | WP_030906646.1 or WP_051753353.1 or WP_084195766.1 | -
Succinyl-diaminopimelate desuccinylase | H2O + N-Succinyl-LL-2,6-diaminoheptanedioate => LL-2,6-Diaminoheptanedioate + Succinate | cytosol | 3.5.1.18 | WP_030910638.1 or WP_030913351.1 or WP_030922454.1 or WP_030923540.1 or WP_084195232.1 | -
Diaminopimelate epimerase | LL-2,6-Diaminoheptanedioate <=> Meso-2,6-Diaminoheptanedioate | cytosol | 5.1.1.7 | WP_030904067.1 or WP_084195446.1 | -
Diaminopimelate decarboxylase | Meso-2,6-Diaminoheptanedioate + H+ => CO2 + L-Lysine | cytosol | 4.1.1.20 | WP_030905617.1 or WP_030906684.1 | -